# Lysosome - Flammeovirga pectinis
KEGG pathway fll04142
Organism: Flammeovirga pectinis (Prokaryotes > Bacteria > Bacteroidota > Flammeovirga)
Derived from the reference map by orthology, which does not show that the pathway is active here.
Only part of this genome's gene assignments is listed here.
Class: Cellular Processes > Transport and catabolism

[Genes]
- EI427_25510: glycosyl hydrolase [K01201; EC 3.2.1.45]
- EI427_04480: hypothetical protein [K12373; EC 3.2.1.52]
- gldJ (EI427_13220): formylglycine-generating enzyme [K13444; EC 1.8.3.7]
